One subsystem of EMBL GEMs Halomonas gudaonensis CGMCC 1 6133, a genome-scale metabolic model of Halomonas gudaonensis CGMCC 1 6133: 140 reactions and 130 genes.
The model file names no subsystems; reactions are grouped by the subsystem or pathway that their identifiers have in BiGG, VMH, KEGG or MetaCyc, so a group may be only a fragment of its pathway.

1. 4-amino-4-deoxychorismate synthase, EC 2.6.1.85
   Chorismate + L-Glutamine => 4-amino-4-deoxychorismate + L-Glutamate  (cytosol)
   Genes: WP_089687123.1 and WP_089689140.1

2. 4-aminobenzoate synthase, EC 4.1.3.38
   4-amino-4-deoxychorismate => 4-Aminobenzoate + H+ + Pyruvate  (cytosol)
   Genes: WP_089682319.1 or WP_089682321.1

3. 1-deoxy-D-xylulose 5-phosphate synthase, EC 2.2.1.7
   Glyceraldehyde 3-phosphate + H+ + Pyruvate => CO2 + 1-deoxy-D-xylulose 5-phosphate  (cytosol)
   Genes: WP_089682875.1

4. 1-deoxy-D-xylulose reductoisomerase, EC 1.1.1.267
   1-deoxy-D-xylulose 5-phosphate + H+ + NADPH => 2-C-methyl-D-erythritol 4-phosphate + NADP+  (cytosol)
   Genes: WP_089683886.1

5. 2-C-methyl-D-erythritol 4-phosphate cytidylyltransferase, EC 2.7.7.60
   2-C-methyl-D-erythritol 4-phosphate + CTP + H+ => 4-(cytidine 5'-diphospho)-2-C-methyl-D-erythritol + Diphosphate  (cytosol)
   Genes: WP_089685056.1

6. 4-(cytidine 5'-diphospho)-2-C-methyl-D-erythritol kinase, EC 2.7.1.148
   4-(cytidine 5'-diphospho)-2-C-methyl-D-erythritol + ATP => 2-phospho-4-(cytidine 5'-diphospho)-2-C-methyl-D-erythritol + ADP + H+  (cytosol)
   Genes: WP_089686490.1

7. 2-C-methyl-D-erythritol 2,4-cyclodiphosphate synthase, EC 4.6.1.12
   2-phospho-4-(cytidine 5'-diphospho)-2-C-methyl-D-erythritol => 2-C-methyl-D-erythritol 2,4-cyclodiphosphate + CMP  (cytosol)
   Genes: WP_089685173.1

8. Pyridoxine 5'-phosphate synthase
   1-deoxy-D-xylulose 5-phosphate + NAD+ + O-Phospho-4-hydroxy-L-threonine => CO2 + H+ + 2 H2O + NADH + Pyridoxine 5'-phosphate + Phosphate  (cytosol)
   Genes: WP_089682381.1 and WP_089684843.1

9. Pyridoxine 5'-phosphate oxidase, EC 1.4.3.5
   O2 + Pyridoxine 5'-phosphate => Hydrogen peroxide + Pyridoxal 5'-phosphate  (cytosol)
   Genes: WP_089685987.1 or WP_089687778.1

10. D-alanine transaminase
   D-Alanine + Pyridoxal 5'-phosphate => Pyridoxamine 5'-phosphate + Pyruvate  (cytosol)
   Genes: WP_089683475.1

11. Pyridoxamine 5'-phosphate oxidase, EC 1.4.3.5
   H2O + O2 + Pyridoxamine 5'-phosphate => Hydrogen peroxide + Ammonium + Pyridoxal 5'-phosphate  (cytosol)
   Genes: WP_089685987.1 or WP_089687778.1

12. Alanine transaminase
   L-Alanine + Pyridoxal 5'-phosphate => Pyridoxamine 5'-phosphate + Pyruvate  (cytosol)
   Genes: WP_089683475.1

13. Pyridoxal 5-phosphate phosphatase, EC 3.1.3.74
   H2O + Pyridoxal 5'-phosphate => Phosphate + Pyridoxal  (cytosol)
   Genes: WP_089681978.1

14. Pyridoxal kinase, EC 2.7.1.35
   ATP + Pyridoxal => ADP + H+ + Pyridoxal 5'-phosphate  (cytosol)

15. Thiazole phosphate synthesis
   ATP + L-Cysteine + 1-deoxy-D-xylulose 5-phosphate + L-Tyrosine => 4-Methyl-5-(2-phosphoethyl)-thiazole + L-Alanine + AMP + CO2 + H+ + H2O + Diphosphate + 4-Hydroxy-benzyl alcohol  (cytosol)
   Genes: WP_089688306.1

16. Thiamine-phosphate diphosphorylase, EC 2.5.1.3
   2-Methyl-4-amino-5-hydroxymethylpyrimidine diphosphate + 4-Methyl-5-(2-phosphoethyl)-thiazole + H+ => Diphosphate + Thiamin monophosphate  (cytosol)
   Genes: WP_089683120.1

17. Thiamine-phosphate kinase, EC 2.7.4.16
   ATP + Thiamin monophosphate => ADP + Thiamine diphosphate  (cytosol)
   Genes: WP_089688306.1 or WP_089688895.1

18. Thiamin pyrophosphatase, EC 3.6.1.15
   H2O + Thiamine diphosphate => H+ + Phosphate + Thiamin monophosphate  (cytosol)
   Genes: WP_089682047.1

19. Acidphosphatase, EC 3.1.3.2
   2 H2O + Thiamine diphosphate => H+ + 2 Phosphate + Thiamin  (cytosol)
   Genes: WP_089687117.1

20. Thiazole phosphate synthesis
   ATP + Dehydroglycine + 1-deoxy-D-xylulose 5-phosphate + H+ + IscS with bound sulfur + NADPH => 4-Methyl-5-(2-phosphoethyl)-thiazole + AMP + CO2 + 2 H2O + IscS sulfur acceptor protein + NADP+ + Diphosphate  (cytosol)

21. ISC Cysteine desulfuration
   L-Cysteine + IscS sulfur acceptor protein => L-Alanine + IscS with bound sulfur  (cytosol)
   Genes: WP_089687443.1

22. MoaD sulfuration (nadh, assumed)
   IscS with bound sulfur + MoaD Protein with bound AMP + NADH => AMP + IscS sulfur acceptor protein + MoaD Protein with thiocarboxylate + NAD+  (cytosol)

23. Molybdopterin synthase
   Cyclic pyranopterin monophosphate + Cu2+ + 2 MoaD Protein with thiocarboxylate => 5 H+ + 2 MoaD Protein with carboxylate + Molybdopterin  (cytosol)

24. Molybdopterin synthase sulfurylase
   ATP + H+ + MoaD Protein with carboxylate => MoaD Protein with bound AMP + Diphosphate  (cytosol)
   Genes: WP_089686592.1

25. Molybdopterin adenylyltransferase, EC 2.7.7.75
   ATP + H+ + Molybdopterin => Adenylated molybdopterin + Diphosphate  (cytosol)
   Genes: WP_089683030.1

26. Bis-molybdenum cofactor synthase
   Molybdenum cofactor + Adenylated molybdopterin => AMP + Bis-molybdenum cofactor + Cu2+  (cytosol)
   Genes: WP_089685433.1

27. Bis-molybdopterin guanine dinucleotide synthase (single GDP)
   Bis-molybdenum cofactor + GTP + H+ => Bis-molybdopterin mono-guanine dinucleotide + Diphosphate  (cytosol)
   Genes: WP_089685429.1 or WP_089685995.1 or (WP_089685429.1 and WP_089685431.1)

28. Bis-molybdopterin guanine dinucleotide synthase
   Bis-molybdopterin mono-guanine dinucleotide + GTP + H+ => Bis-molybdopterin guanine dinucleotide + Diphosphate  (cytosol)
   Genes: WP_089685429.1 or WP_089685995.1 or (WP_089685429.1 and WP_089685431.1)

29. Molybdenum cofactor synthase
   2 H+ + Molybdate + Adenylated molybdopterin => AMP + Cu2+ + H2O + Molybdenum cofactor  (cytosol)
   Genes: WP_089685433.1

30. Dihydrofolate synthase, EC 6.3.2.17
   ATP + Dihydropteroate + L-Glutamate => ADP + 7,8-Dihydrofolate + H+ + Phosphate  (cytosol)
   Genes: WP_089684487.1

31. Dihydrofolate reductase, EC 1.5.1.3
   7,8-Dihydrofolate + H+ + NADPH <=> NADP+ + 5,6,7,8-Tetrahydrofolate  (cytosol)
   Genes: WP_089683856.1 or WP_089688253.1

32. Gamma-glutamylcysteine synthetase, EC 6.3.2.2
   ATP + L-Cysteine + L-Glutamate => ADP + Gamma-L-Glutamyl-L-cysteine + H+ + Phosphate  (cytosol)
   Genes: WP_089688274.1

33. Glutathione synthetase, EC 6.3.2.3
   ATP + Gamma-L-Glutamyl-L-cysteine + Glycine => ADP + Reduced glutathione + H+ + Phosphate  (cytosol)
   Genes: WP_089682831.1

34. Formaldehyde glutathione ligase (spontaneous), EC 4.4.1.22
   Formaldehyde + Reduced glutathione <=> Hydroxymethylglutathione  (cytosol)
   Genes: none (spontaneous)

35. Formaldehyde dehydrogenase, EC 1.1.1, 1.1.1.284
   Hydroxymethylglutathione + NAD+ <=> S-Formylglutathione + H+ + NADH  (cytosol)
   Genes: WP_089684811.1

36. S-Formylglutathione hydralase, EC 3.1.2.12
   S-Formylglutathione + H2O => Formate + Reduced glutathione + H+  (cytosol)
   Genes: WP_089684808.1

37. Glutathione oxidoreductase, EC 1.8.1.7
   Oxidized glutathione + H+ + NADPH <=> 2 Reduced glutathione + NADP+  (cytosol)
   Genes: WP_089685941.1

38. Glutamyl-tRNA synthetase, EC 6.1.1.24
   ATP + L-Glutamate + TRNA (Glu) => AMP + L-Glutamyl-tRNA(Glu) + Diphosphate  (cytosol)
   Genes: WP_089681950.1 or WP_089688782.1

39. Glutamyl-tRNA reductase, EC 1.2.1.70
   L-Glutamyl-tRNA(Glu) + H+ + NADPH => L-Glutamate 1-semialdehyde + NADP+ + TRNA (Glu)  (cytosol)
   Genes: WP_089686483.1

40. Glutamate-1-semialdehyde aminotransferase, EC 5.4.3.8
   L-Glutamate 1-semialdehyde <=> 5-Amino-4-oxopentanoate  (cytosol)
   Genes: WP_089682720.1

41. Porphobilinogen synthase, EC 4.2.1.24
   2 5-Amino-4-oxopentanoate => H+ + 2 H2O + Porphobilinogen  (cytosol)
   Genes: WP_089683850.1

42. Hydroxymethylbilane synthase, EC 4.3.1.8
   H2O + 4 Porphobilinogen => Hydroxymethylbilane + 4 Ammonium  (cytosol)
   Genes: WP_089686791.1

43. Uroporphyrinogen-III synthase, EC 4.2.1.75
   Hydroxymethylbilane => H2O + Uroporphyrinogen III  (cytosol)
   Genes: WP_089686793.1

44. Uroporphyrinogen methyltransferase, EC 2.1.1.107
   2 S-Adenosyl-L-methionine + Uroporphyrinogen III => 2 S-Adenosyl-L-homocysteine + Dihydrosirohydrochlorin + H+  (cytosol)
   Genes: WP_089682986.1 or WP_089686795.1

45. Sirohydrochlorin dehydrogenase (NAD), EC 1.3.1.76
   Dihydrosirohydrochlorin + NAD+ => H+ + NADH + Sirohydrochlorin  (cytosol)
   Genes: WP_089682986.1

46. Sirohydrochlorin ferrochelatase, EC 4.99.1.4
   Fe2+ + Sirohydrochlorin => 3 H+ + Siroheme  (cytosol)
   Genes: WP_089682986.1

47. Uroporphyrinogen decarboxylase (uroporphyrinogen III), EC 4.1.1.37
   4 H+ + Uroporphyrinogen III => 4 CO2 + Coproporphyrinogen III  (cytosol)
   Genes: WP_089683360.1

48. Coproporphyrinogen oxidase (O2 required), EC 1.3.3.3
   Coproporphyrinogen III + 2 H+ + O2 => 2 CO2 + 2 H2O + Protoporphyrinogen IX  (cytosol)
   Genes: WP_089683105.1 or WP_089687495.1

49. Protoporphyrinogen oxidase (aerobic), EC 1.3.3.4
   1.5 O2 + Protoporphyrinogen IX => 3 H2O + Protoporphyrin  (cytosol)
   Genes: WP_089682716.1 or WP_089686594.1 or WP_089688481.1

50. Ferrochelatase, EC 4.99.1.1
   Fe2+ + Protoporphyrin => 2 H+ + Protoheme  (cytosol)
   Genes: WP_089684890.1

51. Heme O synthase, EC 2.5.1.-
   Farnesyl diphosphate + H2O + Protoheme => Heme O + Diphosphate  (cytosol)
   Genes: WP_089684312.1

52. Oxygen Independent coproporphyrinogen-III oxidase, EC 1.3.99.22
   2 S-Adenosyl-L-methionine + Coproporphyrinogen III => 2 CO2 + 2 5'-Deoxyadenosine + 2 L-Methionine + Protoporphyrinogen IX  (cytosol)
   Genes: WP_089682928.1 or WP_089683349.1

53. 5'-deoxyadenosine nuclosidase
   5'-Deoxyadenosine + H2O => 5'-deoxyribose + Adenine  (cytosol)

54. O-Phospho-4-hydroxy-L-threonine:2-oxoglutarate aminotransferase, EC 2.6.1.52
   L-Glutamate + 2-Oxo-3-hydroxy-4-phosphobutanoate <=> 2-Oxoglutarate + O-Phospho-4-hydroxy-L-threonine  (cytosol)
   Genes: WP_089686235.1

55. 4-Hydroxy-L-threonine synthase, EC 4.2.3.1
   H2O + O-Phospho-4-hydroxy-L-threonine => 4-Hydroxy-L-threonine + Phosphate  (cytosol)
   Genes: WP_089683983.1

56. 4-Hydroxy-L-threonine kinase, EC 2.7.1
   4-Hydroxy-L-threonine + ATP => ADP + H+ + O-Phospho-4-hydroxy-L-threonine  (cytosol)

57. 4-amino-2-methyl-5-phosphomethylpyrimidine synthetase
   5-amino-1-(5-phospho-D-ribosyl)imidazole + H2O => 4-Amino-2-methyl-5-phosphomethylpyrimidine + 2 Formate + 4 H+  (cytosol)
   Genes: WP_089687196.1

58. Phosphomethylpyrimidine kinase, EC 2.7.4.7
   4-Amino-2-methyl-5-phosphomethylpyrimidine + ATP => 2-Methyl-4-amino-5-hydroxymethylpyrimidine diphosphate + ADP  (cytosol)
   Genes: WP_089682718.1 or WP_089686769.1

59. 2-Methyl-4-amino-5-hydroxymethylpyrimidine diphosphatase
   2-Methyl-4-amino-5-hydroxymethylpyrimidine diphosphate + H2O => 4-Amino-2-methyl-5-phosphomethylpyrimidine + H+ + Phosphate  (cytosol)
   Genes: WP_089682047.1

60. 4-amino-2-methyl-5-phosphomethylpyrimidine synthetase
   5-amino-1-(5-phospho-D-ribosyl)imidazole + H2O + NAD+ => 4-Amino-2-methyl-5-phosphomethylpyrimidine + 2 Formate + 3 H+ + NADH  (cytosol)
   Genes: WP_089687196.1

61. Aspartate 1-decarboxylase, EC 4.1.1.15
   L-Aspartate + H+ => Beta-Alanine + CO2  (cytosol)
   Genes: WP_089688767.1

62. Pantothenate synthase, EC 6.3.2.1
   Beta-Alanine + ATP + (R)-Pantoate => AMP + H+ + (R)-Pantothenate + Diphosphate  (cytosol)
   Genes: WP_089688770.1

63. Pantothenate kinase, EC 2.7.1.33
   ATP + (R)-Pantothenate => D-4'-Phosphopantothenate + ADP + H+  (cytosol)
   Genes: WP_089688571.1

64. Phosphopantothenate-cysteine ligase, EC 6.3.2.5
   D-4'-Phosphopantothenate + CTP + L-Cysteine => N-((R)-4-Phosphopantothenoyl)-L-cysteine + CMP + H+ + Diphosphate  (cytosol)
   Genes: WP_089683944.1

65. Phosphopantothenoylcysteine decarboxylase, EC 4.1.1.36
   N-((R)-4-Phosphopantothenoyl)-L-cysteine + H+ => CO2 + Pantetheine 4'-phosphate  (cytosol)
   Genes: WP_089683944.1

66. Pantetheine-phosphate adenylyltransferase, EC 2.7.7.3
   ATP + H+ + Pantetheine 4'-phosphate => Dephospho-CoA + Diphosphate  (cytosol)
   Genes: WP_089687015.1

67. Dephospho-CoA kinase, EC 2.7.1.24
   ATP + Dephospho-CoA => ADP + CoA + H+  (cytosol)
   Genes: WP_089685504.1

68. L-aspartate oxidase
   L-Aspartate + Ubiquinone-8 => H+ + Iminoaspartate + Ubiquinol-8  (cytosol)
   Genes: WP_089684449.1

69. Quinolinate synthase, EC 2.5.1.72
   Dihydroxyacetone phosphate + Iminoaspartate => 2 H2O + Phosphate + Quinolinate  (cytosol)
   Genes: WP_089683477.1

70. Nicotinate-nucleotide diphosphorylase (carboxylating), EC 2.4.2.19
   2 H+ + 5-Phospho-alpha-D-ribose 1-diphosphate + Quinolinate => CO2 + Nicotinate D-ribonucleotide + Diphosphate  (cytosol)
   Genes: WP_089684980.1

71. L-aspartate oxidase, EC 1.5.99
   L-Aspartate + Fumarate => H+ + Iminoaspartate + Succinate  (cytosol)
   Genes: WP_089684449.1

72. L-aspartate oxidase, EC 1.4.3.16
   L-Aspartate + O2 => H+ + Hydrogen peroxide + Iminoaspartate  (cytosol)
   Genes: WP_089684449.1

73. Biotin synthase (ala-L producing)
   L-Cysteine + Dethiobiotin => L-Alanine + Biotin + 2 H+  (cytosol)
   Genes: WP_089684615.1

74. Biotin synthase, EC 2.8.1.6
   Dethiobiotin + 2 Sulfur <=> Biotin + Hydrogen sulfide  (cytosol)

75. Biotin synthase, EC 2.8.1.6
   S-Adenosyl-L-methionine + Dethiobiotin + Sulfur => Biotin + 5'-Deoxyadenosine + H+ + L-Methionine  (cytosol)
   Genes: WP_089684615.1

76. Chorismate pyruvate lyase, EC 4.1.3.40
   Chorismate => 4-Hydroxybenzoate + Pyruvate  (cytosol)
   Genes: WP_089682624.1

77. Hydroxybenzoate octaprenyltransferase, EC 2.5.1.39
   4-Hydroxybenzoate + All-trans-Octaprenyl diphosphate => 3-Octaprenyl-4-hydroxybenzoate + Diphosphate  (cytosol)
   Genes: WP_089682626.1

78. Octaprenyl-hydroxybenzoate decarboxylase, EC 4.1.1.98
   3-Octaprenyl-4-hydroxybenzoate + H+ => 2-Octaprenylphenol + CO2  (cytosol)
   Genes: WP_089683860.1

79. 2-Octaprenylphenol hydroxylase
   2-Octaprenylphenol + 0.5 O2 => 2-Octaprenyl-6-hydroxyphenol  (cytosol)
   Genes: WP_089684085.1

80. Cyclic pyranopterin monophosphate synthase, EC 4.1.99.18
   GTP + H2O => Cyclic pyranopterin monophosphate + Diphosphate  (cytosol)

81. 3,4-Dihydroxy-2-butanone-4-phosphate synthase, EC 4.1.99.12
   D-Ribulose 5-phosphate => 3,4-dihydroxy-2-butanone 4-phosphate + Formate + H+  (cytosol)
   Genes: WP_089687186.1 or WP_089688312.1

82. Riboflavin synthase, EC 2.5.1.78
   4-(1-D-Ribitylamino)-5-aminouracil + 3,4-dihydroxy-2-butanone 4-phosphate => 6,7-Dimethyl-8-(1-D-ribityl)lumazine + 2 H2O + Phosphate  (cytosol)
   Genes: WP_089685398.1 or WP_089688310.1

83. Riboflavin synthase, EC 2.5.1.9
   2 6,7-Dimethyl-8-(1-D-ribityl)lumazine => 4-(1-D-Ribitylamino)-5-aminouracil + Riboflavin  (cytosol)

84. Flavin reductase, EC 1.5.1.41
   H+ + NADPH + Riboflavin => NADP+ + Reduced riboflavin  (cytosol)
   Genes: WP_089683858.1

85. Flavin reductase (NAD), EC 1.5.1.41
   H+ + NADH + Riboflavin => NAD+ + Reduced riboflavin  (cytosol)
   Genes: WP_089683858.1

86. Riboflavin kinase, EC 2.7.1.26
   ATP + Riboflavin => ADP + FMN + H+  (cytosol)
   Genes: WP_089685098.1 or WP_089688435.1

87. FMN adenylyltransferase, EC 2.7.7.2
   ATP + FMN + H+ => FAD + Diphosphate  (cytosol)
   Genes: WP_089688435.1

88. FMN reductase, EC 1.5.1.42
   FMN + H+ + NADH => Reduced FMN + NAD+  (cytosol)
   Genes: WP_089683575.1 or WP_089683858.1 or WP_089684258.1

89. FMN reductase, EC 1.5.1.39
   FMN + H+ + NADPH => Reduced FMN + NADP+  (cytosol)
   Genes: WP_089683575.1 or WP_089683858.1

90. 1-hydroxy-2-methyl-2-(E)-butenyl 4-diphosphate reductase (dmpp), EC 1.17.1.2
   H+ + 1-hydroxy-2-methyl-2-(E)-butenyl 4-diphosphate + NADH => Dimethylallyl diphosphate + H2O + NAD+  (cytosol)
   Genes: WP_089686230.1

91. Dimethylallyltranstransferase, EC 2.5.1.1
   Dimethylallyl diphosphate + Isopentenyl diphosphate => Geranyl diphosphate + Diphosphate  (cytosol)
   Genes: WP_089683359.1

92. Geranyltranstransferase, EC 2.5.1.10
   Geranyl diphosphate + Isopentenyl diphosphate => Farnesyl diphosphate + Diphosphate  (cytosol)
   Genes: WP_089683359.1

93. Octaprenyl pyrophosphate synthase, EC 2.5.1.90
   Farnesyl diphosphate + 5 Isopentenyl diphosphate => All-trans-Octaprenyl diphosphate + 5 Diphosphate  (cytosol)
   Genes: WP_089688448.1

94. 1,4-dihydroxy-2-naphthoate octaprenyltransferase
   1,4-Dihydroxy-2-naphthoate + All-trans-Octaprenyl diphosphate => 2-Demethylmenaquinone 8 + CO2 + H+ + Diphosphate  (cytosol)
   Genes: WP_089689019.1

95. S-adenosylmethione:2-demethylmenaquinone methyltransferase
   2-Demethylmenaquinone 8 + S-Adenosyl-L-methionine => S-Adenosyl-L-homocysteine + H+ + Menaquinone 8  (cytosol)
   Genes: WP_089683836.1 or WP_089685485.1 or WP_089688679.1

96. L-aspartate oxidase
   L-Aspartate + Menaquinone 8 => H+ + Iminoaspartate + Menaquinol 8  (cytosol)
   Genes: WP_089684449.1

97. 1,4-dihydroxy-2-naphthoate octaprenyltransferase, EC 2.5.1.74
   1,4-Dihydroxy-2-naphthoate + H+ + All-trans-Octaprenyl diphosphate => 2-Demethylmenaquinol 8 + CO2 + Diphosphate  (cytosol)
   Genes: WP_089689019.1

98. S-adenosylmethione:2-demthylmenaquinole methyltransferase (menaquinone 8), EC 2.1.1.163
   2-Demethylmenaquinol 8 + S-Adenosyl-L-methionine => S-Adenosyl-L-homocysteine + H+ + Menaquinol 8  (cytosol)
   Genes: WP_089683836.1

99. Undecaprenyl diphosphate synthase, EC 2.5.1, 2.5.1.31, 2.5.1.
   Farnesyl diphosphate + 8 Isopentenyl diphosphate => 8 Diphosphate + Undecaprenyl diphosphate  (cytosol)
   Genes: WP_089683889.1

100. Erythrose 4-phosphate dehydrogenase, EC 1.2.1.72
   D-Erythrose 4-phosphate + H2O + NAD+ <=> 4-Phospho-D-erythronate + 2 H+ + NADH  (cytosol)
   Genes: WP_089682230.1 or WP_089688628.1

101. Erythronate 4-phosphate (4per) dehydrogenase, EC 1.1.1.290
   4-Phospho-D-erythronate + NAD+ <=> H+ + NADH + 2-Oxo-3-hydroxy-4-phosphobutanoate  (cytosol)
   Genes: WP_089682085.1

102. FAD reductase, EC 1.5.1.45
   FAD + H+ + NADH => FADH2 + NAD+  (cytosol)
   Genes: WP_089683122.1 or WP_089683858.1

103. GTP cyclohydrolase I, EC 3.5.4.16
   GTP + H2O => 2-Amino-4-hydroxy-6-(erythro-1,2,3-trihydroxypropyl)dihydropteridine triphosphate + Formate + H+  (cytosol)
   Genes: WP_089684610.1

104. Dihydroneopterin triphosphate pyrophosphatase, EC 3.6.1.67
   2-Amino-4-hydroxy-6-(erythro-1,2,3-trihydroxypropyl)dihydropteridine triphosphate + H2O => Dihydroneopterin monophosphate + H+ + Diphosphate  (cytosol)
   Genes: WP_089682567.1 or WP_089684933.1 or WP_089685286.1 or WP_089685672.1 or WP_089686942.1 or WP_089688265.1

105. Dihydroneopterin monophosphate dephosphorylase, EC 3.6.1.-
   Dihydroneopterin monophosphate + H2O => Dihydroneopterin + Phosphate  (cytosol)
   Genes: WP_089684933.1 or WP_089685286.1 or WP_089685672.1 or WP_089686942.1 or WP_089688265.1 or WP_089689185.1

106. GTP cyclohydrolase II (25drapp), EC 3.5.4.25
   GTP + 3 H2O => 2,5-Diamino-6-(ribosylamino)-4-(3H)-pyrimidinone 5'-phosphate + Formate + 2 H+ + Diphosphate  (cytosol)
   Genes: WP_089687186.1

107. Diaminohydroxyphosphoribosylaminopryrimidine deaminase (25drapp), EC 3.5.4.26
   2,5-Diamino-6-(ribosylamino)-4-(3H)-pyrimidinone 5'-phosphate + H+ + H2O => 5-Amino-6-(5'-phosphoribosylamino)uracil + Ammonium  (cytosol)
   Genes: WP_089687321.1

108. 5-amino-6-(5-phosphoribosylamino)uracil reductase, EC 1.1.1.193
   5-Amino-6-(5'-phosphoribosylamino)uracil + H+ + NADPH => 5-Amino-6-(5'-phosphoribitylamino)uracil + NADP+  (cytosol)
   Genes: WP_089687321.1 or WP_089688314.1

109. Pyrimidine phosphatase, EC 3.1.3.-
   5-Amino-6-(5'-phosphoribitylamino)uracil + H2O => 4-(1-D-Ribitylamino)-5-aminouracil + Phosphate  (cytosol)
   Genes: WP_089687537.1

110. GTP diphosphokinase, EC 2.7.6.5
   ATP + GTP => AMP + Guanosine 3'-diphosphate 5'-triphosphate + H+  (cytosol)
   Genes: WP_089682391.1

111. Guanosine-5'-triphosphate,3'-diphosphate diphosphatase, EC 3.6.1.40
   Guanosine 3'-diphosphate 5'-triphosphate + H2O => H+ + Phosphate + Guanosine 3',5'-bis(diphosphate)  (cytosol)
   Genes: WP_089683864.1

112. Guanosine-3',5'-bis(diphosphate) 3'-diphosphatase, EC 3.1.7.2
   H2O + Guanosine 3',5'-bis(diphosphate) => GDP + Diphosphate  (cytosol)
   Genes: WP_089682609.1

113. Hydroxyethylthiazole kinase, EC 2.7.1.50
   4-Methyl-5-(2-hydroxyethyl)-thiazole + ATP => 4-Methyl-5-(2-phosphoethyl)-thiazole + ADP + H+  (cytosol)
   Genes: WP_089683122.1

114. Hydroxymethylpyrimidine kinase (ATP), EC 2.7.1.49
   4-Amino-5-hydroxymethyl-2-methylpyrimidine + ATP => 4-Amino-2-methyl-5-phosphomethylpyrimidine + ADP + H+  (cytosol)
   Genes: WP_089682639.1 or WP_089682718.1 or WP_089686769.1

115. Isochorismate synthase, EC 5.4.4.2
   Chorismate <=> Isochorismate  (cytosol)

116. 1-hydroxy-2-methyl-2-(E)-butenyl 4-diphosphate reductase (ipdp), EC 1.17.1.2
   H+ + 1-hydroxy-2-methyl-2-(E)-butenyl 4-diphosphate + NADH => H2O + Isopentenyl diphosphate + NAD+  (cytosol)
   Genes: WP_089686230.1 or WP_089688429.1

117. Lipoyl(octanoyl) transferase
   H+ + Octanoyl-ACP (n-C8:0ACP) => Acyl carrier protein + Octanoate (protein bound)  (cytosol)
   Genes: WP_089684557.1

118. Lipoate synthase
   [4Fe-4S] iron-sulfur cluster + 2 S-Adenosyl-L-methionine + H+ + NAD+ + Octanoate (protein bound) => [2Fe-2S] iron-sulfur cluster + 2 5'-Deoxyadenosine + 2 Fe2+ + Lipoate (protein bound) + 2 L-Methionine + NADH  (cytosol)
   Genes: WP_089684555.1

119. Biotin synthase
   [2Fe-2S] iron-sulfur cluster + S-Adenosyl-L-methionine + Dethiobiotin => [2Fe-1S] desulfurated iron-sulfur cluster + Biotin + 5'-Deoxyadenosine + H+ + L-Methionine  (cytosol)
   Genes: WP_089684615.1

120. SUF [2Fe-2S] regeneration
   [2Fe-1S] desulfurated iron-sulfur cluster + ATP + H2O + SufBCD scaffold complex + SufSE with bound sulfur => ADP + 5 H+ + Phosphate + SufBCD with bound [2Fe-2S] cluster + SufSE sulfur acceptor complex  (cytosol)
   Genes: WP_089685960.1 and WP_089688921.1 and WP_089688922.1 and WP_089688923.1 and WP_089688924.1

121. SUF [2Fe-2S] Synthesis II
   ATP + FADH2 + 2 Fe2+ + H2O + SufBCD with bound [2Fe-2S] cluster + 2 SufSE with bound sulfur => ADP + FAD + 7 H+ + Phosphate + SufBCD with two bound [2Fe-2S] clusters + 2 SufSE sulfur acceptor complex  (cytosol)

122. SUF [4Fe-4S] Reduction
   FADH2 + 2 H+ + SufBCD with two bound [2Fe-2S] clusters => FAD + SufBCD with bound [4Fe-4S] cluster  (cytosol)
   Genes: WP_089688922.1 and WP_089688923.1 and WP_089688924.1

123. SUF [4Fe-4S] Transfer
   4 H+ + SufBCD with bound [4Fe-4S] cluster => [4Fe-4S] iron-sulfur cluster + SufBCD scaffold complex  (cytosol)

124. Iron-sulfur cluster damage (peroxide, spontaneous)
   2 [4Fe-4S] iron-sulfur cluster + 2 H+ + Hydrogen peroxide => 2 [3Fe-4S] damaged iron-sulfur cluster + 2 Fe3+ + 2 H2O  (cytosol)
   Genes: none (spontaneous)

125. Iron-sulfur cluster repair
   [3Fe-4S] damaged iron-sulfur cluster + Fe2+ => [4Fe-4S] iron-sulfur cluster  (cytosol)
   Genes: WP_089682964.1

126. Iron-sulfur cluster damage (nitrous oxide, spontaneous)
   2 [4Fe-4S] iron-sulfur cluster + 2 H+ + 2 Nitric oxide => 2 [3Fe-4S] damaged iron-sulfur cluster + 2 Fe3+ + H2O + Nitrous oxide  (cytosol)
   Genes: none (spontaneous)

127. Fe(III) reduction
   FADH2 + 2 Fe3+ => FAD + 2 Fe2+ + 2 H+  (cytosol)
   Genes: WP_089683858.1

128. SUF Cysteine desulfuration
   L-Cysteine + SufSE sulfur acceptor complex => L-Alanine + SufSE with bound sulfur  (cytosol)
   Genes: WP_089685960.1 and WP_089688921.1

129. 3-methyl-2-oxobutanoate hydroxymethyltransferase, EC 2.1.2.11
   3-Methyl-2-oxobutanoate + H2O + 5,10-Methylenetetrahydrofolate => 2-Dehydropantoate + 5,6,7,8-Tetrahydrofolate  (cytosol)
   Genes: WP_089688772.1

130. 2-dehydropantoate 2-reductase, EC 1.1.1.169
   2-Dehydropantoate + H+ + NADPH => NADP+ + (R)-Pantoate  (cytosol)
   Genes: WP_089682397.1

131. NAD diphosphatase, EC 3.6.1.9
   H2O + NAD+ => AMP + 2 H+ + NMN  (cytosol)
   Genes: WP_089683744.1 or WP_089686046.1

132. Nicotinamide-nucleotide adenylyltransferase, EC 2.7.7.18
   ATP + H+ + NMN => NAD+ + Diphosphate  (cytosol)
   Genes: WP_089684162.1

133. NAD kinase, EC 2.7.1.23
   ATP + NAD+ => ADP + H+ + NADP+  (cytosol)
   Genes: WP_089686574.1

134. NAD synthase (nh3), EC 6.3.1.5
   ATP + Deamino-NAD+ + Ammonium => AMP + H+ + NAD+ + Diphosphate  (cytosol)
   Genes: WP_089687355.1

135. Nicotinamidase, EC 3.5.1.19
   H2O + Nicotinamide => Nicotinate + Ammonium  (cytosol)
   Genes: WP_089685830.1 or WP_089687407.1

136. O-succinylbenzoate-CoA synthase, EC 4.2.1.113
   2-Succinyl-6-hydroxy-2,4-cyclohexadiene-1-carboxylate => H2O + O-Succinylbenzoate  (cytosol)

137. O-succinylbenzoate-CoA ligase, EC 6.2.1.26
   ATP + CoA + O-Succinylbenzoate => AMP + Diphosphate + O-Succinylbenzoyl-CoA  (cytosol)
   Genes: WP_089689116.1

138. 1,4-dihydroxy-2-napthoyl-CoA synthase
   H+ + O-Succinylbenzoyl-CoA => 1,4-dihydroxy-2-napthoyl-CoA + H2O  (cytosol)

139. 1,4-dihydroxy-2-napthoyl-CoA thioesterase
   1,4-dihydroxy-2-napthoyl-CoA + H2O => CoA + 1,4-Dihydroxy-2-naphthoate + H+  (cytosol)
   Genes: WP_089684136.1

140. Tyrosine lyase, EC 4.1.99.19
   S-Adenosyl-L-methionine + NADPH + L-Tyrosine => P-Cresol + 5'-Deoxyadenosine + Dehydroglycine + H+ + L-Methionine + NADP+  (cytosol)
   Genes: WP_089686741.1

Subsystem: Cofactor and Prosthetic Group Biosynthesis